# Chloroalkane and chloroalkene degradation - Thermocoleostomius sinensis
KEGG pathway tsin00625
Organism: Thermocoleostomius sinensis (Prokaryotes > Bacteria > Cyanobacteriota > Thermocoleostomius)
The steps and any description are KEGG's general ones. This genome's genes are matched to them by orthology.
Class: Metabolism > Xenobiotics biodegradation and metabolism

[Reactions]
Chloroacetaldehyde => Chloroacetic acid. Chloroacetaldehyde + NAD+ + H2O <=> Chloroacetic acid + NADH + H+ (R05286, EC 1.2.1.3). Catalysed by aldehyde dehydrogenase (NAD+): OXH18_20585.
trans-3-Chloro-2-propene-1-ol => trans-3-Chloroallyl aldehyde. trans-3-Chloro-2-propene-1-ol + NAD+ <=> trans-3-Chloroallyl aldehyde + NADH + H+ (R05233, EC 1.1.1.1). Catalysed by S-(hydroxymethyl)glutathione dehydrogenase / alcohol dehydrogenase: OXH18_08470; alcohol dehydrogenase, propanol-preferring: OXH18_10440.
trans-3-Chloroallyl aldehyde => trans-3-Chloroacrylic acid. trans-3-Chloroallyl aldehyde + H2O <=> trans-3-Chloroacrylic acid + 2 H+ (R05237, EC 1.2.1.3). Catalysed by aldehyde dehydrogenase (NAD+): OXH18_20585.
cis-3-Chloro-2-propene-1-ol => cis-3-Chloroallyl aldehyde. cis-3-Chloro-2-propene-1-ol + NAD+ <=> cis-3-Chloroallyl aldehyde + NADH + H+ (R05234, EC 1.1.1.1). Catalysed by S-(hydroxymethyl)glutathione dehydrogenase / alcohol dehydrogenase: OXH18_08470; alcohol dehydrogenase, propanol-preferring: OXH18_10440.
cis-3-Chloroallyl aldehyde => cis-3-Chloroacrylic acid. cis-3-Chloroallyl aldehyde + H2O <=> cis-3-Chloroacrylic acid + 2 H+ (R05238, EC 1.2.1.3). Catalysed by aldehyde dehydrogenase (NAD+): OXH18_20585.
Acetylene => Ethylene. Acetylene + Reduced ferredoxin + 2 H+ + ATP + H2O <=> Ethylene + Oxidized ferredoxin + ADP + Orthophosphate (R05496, EC 1.18.6.1). Catalysed by nitrogenase molybdenum-iron protein alpha chain: nifD (OXH18_14645); nitrogenase iron protein NifH: nifH (OXH18_14640); nitrogenase molybdenum-iron protein beta chain: nifK (OXH18_14650).
